Organism: Corvus brachyrhynchos. Proteins placed by automatic annotation (unreviewed entries).

Member: tetrahydrofolate synthase (EC 6.3.2.17). Genes: N302_13187 (A0A091F693)
  (6S)-5,6,7,8-tetrahydrofolyl-(gamma-L-Glu)(n) + L-glutamate + ATP = (6S)-5,6,7,8-tetrahydrofolyl-(gamma-L-Glu)(n+1) + ADP + phosphate + H(+) [RHEA:10580]

Pathway: tetrahydrofolylpolyglutamate biosynthesis (cofactor biosynthesis) in Corvus brachyrhynchos.
